One subsystem of 1229621.4 (emmamglass/ProbioticsAndWomensHealth), a genome-scale metabolic model of Anaerostipes rhamnosivorans: 20 reactions and 64 genes.
The model file names no subsystems; reactions are grouped by the subsystem or pathway that their identifiers have in BiGG, VMH, KEGG or MetaCyc, so a group may be only a fragment of its pathway.
Gene identifiers with a prefix, such as blau:DQQ01_03490, appear to be sequence matches in KEGG and can belong to other species.

- D-Ribose + ATP <=> ADP + H+ + ribose-5-phosphate in the cytosol. Ribokinase (EC 2.7.1.15), encoded by blau:DQQ01_03490 or arf:AR1Y2_0760 or pvl:AOB99_08105 or sera:Ser39006_001455 or pvg:CRN77_12695 or mpd:MCP_2372 or arf:AR1Y2_1673 or cohn:KCTCHS21_51510 or sply:Q5A_024140 or mbj:KQ51_01759 or fpl:Ferp_1052 or acac:EYQ97_09265 or bacq:DOE78_20040 or epe:CI789_18850 or arf:AR1Y2_1683 or mez:Mtc_2108.
- ribose-5-phosphate + ATP <=> AMP + H+ + PRPP in the cytosol. 5-phosphoribose pyrophosphorylase (EC 2.7.6.1), encoded by arf:AR1Y2_0065.
- ribose-5-phosphate <=> D-Ribulose5-phosphate in the cytosol. 5-phosphoribose isomerase (EC 5.3.1.6), encoded by arf:AR1Y2_2532 or arf:AR1Y2_3103 or arf:AR1Y2_1236 or arf:AR1Y2_0323.
- D-Ribulose5-phosphate + Formaldehyde <=> D-arabino-6-Phospho-hex-3-ulose in the cytosol. D-Arabino-Hex-3-Ulose-6-Phosphate Formaldehyde-Lyase (D-Ribulose-5-Phosphate-Forming) (EC 4.1.2.43), encoded by arf:AR1Y2_1706 or arf:AR1Y2_3086 or arf:AR1Y2_3232.
- D-arabino-6-Phospho-hex-3-ulose <=> 6-O-phosphonato-beta-D-fructofuranose in the cytosol. D-Arabino-Hex-3-Ulose-6-Phosphate Isomerase (EC 5.3.1.27), encoded by arf:AR1Y2_3085 or arf:AR1Y2_0499 or arf:AR1Y2_3234 or arf:AR1Y2_1707 or acac:EYQ97_13050 or afu:AF_1796.
- D-Xylulose5-phosphate + D-Erythrose4-phosphate <=> Glyceraldehyde3-phosphate + 6-O-phosphonato-beta-D-fructofuranose in the cytosol. D-Fructose 6-phosphate:D-glyceraldehyde-3-phosphate glycolaldehyde transferase (EC 2.2.1.1), encoded by arf:AR1Y2_0638 or arf:AR1Y2_0752 or arf:AR1Y2_2072 or arf:AR1Y2_0639 or apv:Apar_0129 or arf:AR1Y2_2071 or arf:AR1Y2_0751.
- deoxyribose-5-phosphate <=> Acetaldehyde + Glyceraldehyde3-phosphate in the cytosol. 2-Deoxy-D-Ribose-5-Phosphate Acetaldehyde-Lyase (D-Glyceraldehyde-3-Phosphate-Forming) (EC 4.1.2.4), encoded by arf:AR1Y2_0505 or arf:AR1Y2_1038 or arf:AR1Y2_0371 or arf:AR1Y2_2786 or arf:AR1Y2_1009.
- alpha-D-Ribose 5-phosphate + D-Xylulose5-phosphate <=> Sedoheptulose7-phosphate + Glyceraldehyde3-phosphate in the cytosol. Transketolase (EC 2.2.1.1), encoded by arf:AR1Y2_0638 or arf:AR1Y2_0752 or arf:AR1Y2_2072 or arf:AR1Y2_0639 or apv:Apar_0129 or arf:AR1Y2_2071 or arf:AR1Y2_0751.
- Glyceraldehyde3-phosphate + Sedoheptulose7-phosphate <=> D-fructose-6-phosphate + D-Erythrose4-phosphate in the cytosol. Transaldolase (EC 2.2.1.2), encoded by cpat:CLPA_c08110 or arf:AR1Y2_0750 or marr:BKP56_12735 or arf:AR1Y2_1084 or csr:Cspa_c47380.
- 2-Keto-3-deoxy-6-phosphogluconate <=> Pyruvate + Glyceraldehyde3-phosphate in the cytosol. 2-Dehydro-3-Deoxy-D-Gluconate-6-Phosphate D-Glyceraldehyde-3-Phosphate-Lyase (EC 4.1.2.-, 4.1.2.14), encoded by arf:AR1Y2_0270 or arf:AR1Y2_1256.
- D-Ribulose5-phosphate <=> D-Xylulose5-phosphate in the cytosol. Erythrose-4-Phosphate Epimerase (EC 5.1.3.1), encoded by arf:AR1Y2_3030 or arf:AR1Y2_2997 or arf:AR1Y2_1308 or arf:AR1Y2_0025.
- 6-Phospho-D-gluconate + NADP <=> NADPH + CO2 + D-Ribulose5-phosphate in the cytosol. Phosphogluconate Dehydrogenase (Decarboxylating) (EC 1.1.1.351, 1.1.1.44), encoded by snu:SPNA45_01674 or mkr:MKOR_00050.
- ATP + Glycerate <=> ADP + H+ + 2-Phospho-D-glycerate in the cytosol. ATP:(R)-glycerate 2-phosphotransferase (EC 2.7.1.-, 2.7.1.165, 2.7.1.31), encoded by arf:AR1Y2_0703 or caer:CSV91_07250 or arf:AR1Y2_0640.
- NADP + beta-D-Glucose <=> Gluconolactone + NADPH + H+ in the cytosol. beta-D-Glucose:NADP+ 1-oxoreductase (EC 1.1.1.119, 1.1.1.47), encoded by arf:AR1Y2_0056.
- NAD + beta-D-Glucose <=> NADH + H+ + Gluconolactone in the cytosol. beta-D-Glucose:NAD+ 1-oxoreductase (EC 1.1.1.118, 1.1.1.47), encoded by arf:AR1Y2_0056.
- 2-keto-3-deoxygluconate + ATP <=> 2-Dehydro-3-deoxy-D-galactonate 6-phosphate + ADP + H+ in the cytosol. ATP:2-dehydro-3-deoxy-D-gluconate 6-phosphotransferase (EC 2.7.1.45), encoded by arf:AR1Y2_0271.
- Ribose 1-phosphate <=> alpha-D-Ribose 5-phosphate in the cytosol. Phosphoglucomutase (EC 5.4.2.2, 5.4.2.7), encoded by arf:AR1Y2_1617 or arf:AR1Y2_3502 or scou:SCORR_v1c07590.
- deoxyribose-1-phosphate <=> deoxyribose-5-phosphate in the cytosol. 2-Deoxy-D-ribose 1-phosphate 1,5-phosphomutase (EC 5.4.2.7), encoded by arf:AR1Y2_1617.
- deoxyribose-5-phosphate + ADP + H+ <=> Thyminose + ATP in the cytosol. Deoxyribokinase (EC 2.7.1.15), encoded by blau:DQQ01_03490 or arf:AR1Y2_0760 or pvl:AOB99_08105 or sera:Ser39006_001455 or pvg:CRN77_12695 or mpd:MCP_2372 or arf:AR1Y2_1673 or cohn:KCTCHS21_51510 or sply:Q5A_024140 or mbj:KQ51_01759 or fpl:Ferp_1052 or acac:EYQ97_09265 or bacq:DOE78_20040 or epe:CI789_18850 or arf:AR1Y2_1683 or mez:Mtc_2108.
- GLCN + ATP <=> ADP + H+ + 6-Phospho-D-gluconate in the cytosol. Gluconokinase (EC 2.7.1.12), encoded by pstu:UIB01_10980.

Genes: arf:AR1Y2_1706, arf:AR1Y2_3086, arf:AR1Y2_3232, arf:AR1Y2_0065, blau:DQQ01_03490, arf:AR1Y2_0760, pvl:AOB99_08105, sera:Ser39006_001455, pvg:CRN77_12695, mpd:MCP_2372, arf:AR1Y2_1673, cohn:KCTCHS21_51510, sply:Q5A_024140, mbj:KQ51_01759, fpl:Ferp_1052, acac:EYQ97_09265, bacq:DOE78_20040, epe:CI789_18850, arf:AR1Y2_1683, mez:Mtc_2108, arf:AR1Y2_3085, arf:AR1Y2_0499, arf:AR1Y2_3234, arf:AR1Y2_1707, acac:EYQ97_13050, afu:AF_1796, arf:AR1Y2_0505, arf:AR1Y2_1038, arf:AR1Y2_0371, arf:AR1Y2_2786, arf:AR1Y2_1009, arf:AR1Y2_3030, arf:AR1Y2_2997, arf:AR1Y2_1308, arf:AR1Y2_0025, arf:AR1Y2_0638, arf:AR1Y2_0752, arf:AR1Y2_2072, arf:AR1Y2_0639, apv:Apar_0129, arf:AR1Y2_2071, arf:AR1Y2_0751, cpat:CLPA_c08110, arf:AR1Y2_0750, marr:BKP56_12735, arf:AR1Y2_1084, csr:Cspa_c47380, arf:AR1Y2_0703, caer:CSV91_07250, arf:AR1Y2_0640, arf:AR1Y2_0056, arf:AR1Y2_2532, arf:AR1Y2_3103, arf:AR1Y2_1236, arf:AR1Y2_0323, snu:SPNA45_01674, mkr:MKOR_00050, arf:AR1Y2_0271, arf:AR1Y2_0270, arf:AR1Y2_1256, arf:AR1Y2_1617, arf:AR1Y2_3502, scou:SCORR_v1c07590, pstu:UIB01_10980

Subsystem: Pentose phosphate pathway